Peptidoglycan biosynthesis in Arsukibacterium tuosuense

Class: Cell wall biogenesis. Proteins placed by automatic annotation (unreviewed entries).

Member: D-alanine--D-alanine ligase (EC 6.3.2.4). Genes: ddl (SAMN06297280_0127, A0A285JLH5)
  2 D-alanine + ATP = D-alanyl-D-alanine + ADP + phosphate + H(+) [RHEA:11224]
Member: UDP-N-acetylmuramate dehydrogenase (EC 1.3.1.98). Genes: murB (SAMN06297280_0233, A0A285JP11)
  UDP-N-acetyl-alpha-D-muramate + NADP(+) = UDP-N-acetyl-3-O-(1-carboxyvinyl)-alpha-D-glucosamine + NADPH + H(+) [RHEA:12248]
Member: UDP-N-acetylmuramoyl-L-alanine--D-glutamate ligase (EC 6.3.2.9). Genes: murD (SAMN06297280_0131, A0A285JKU0)
  UDP-N-acetyl-alpha-D-muramoyl-L-alanine + D-glutamate + ATP = UDP-N-acetyl-alpha-D-muramoyl-L-alanyl-D-glutamate + ADP + phosphate + H(+) [RHEA:16429]
Member: UDP-N-acetylglucosamine 1-carboxyvinyltransferase (EC 2.5.1.7). Genes: murA (SAMN06297280_3176, A0A285J9J1)
  phosphoenolpyruvate + UDP-N-acetyl-alpha-D-glucosamine = UDP-N-acetyl-3-O-(1-carboxyvinyl)-alpha-D-glucosamine + phosphate [RHEA:18681]
Member: UDP-N-acetylmuramate--L-alanine ligase (EC 6.3.2.8). Genes: murC (SAMN06297280_0128, A0A285JNJ5)
  UDP-N-acetyl-alpha-D-muramate + L-alanine + ATP = UDP-N-acetyl-alpha-D-muramoyl-L-alanine + ADP + phosphate + H(+) [RHEA:23372]
Member: UDP-N-acetylmuramoyl-L-alanyl-D-glutamate--2,6-diaminopimelate ligase (EC 6.3.2.13). Genes: murE (SAMN06297280_0134, A0A285JMY8)
  UDP-N-acetyl-alpha-D-muramoyl-L-alanyl-D-glutamate + meso-2,6-diaminopimelate + ATP = UDP-N-acetyl-alpha-D-muramoyl-L-alanyl-gamma-D-glutamyl-meso-2,6-diaminopimelate + ADP + phosphate + H(+) [RHEA:23676]
Member: peptidoglycan glycosyltransferase (EC 2.4.99.28). Genes: SAMN06297280_0787 (A0A285IA17), mtgA (SAMN06297280_2036, A0A285IVZ6), SAMN06297280_2268 (A0A285IYB8), mrdB (SAMN06297280_2560, A0A285J181), SAMN06297280_3294 (A0A285JBT3), ftsW (SAMN06297280_0130, A0A285JJZ7)
  [GlcNAc-(1->4)-Mur2Ac(oyl-L-Ala-gamma-D-Glu-L-Lys-D-Ala-D-Ala)](n)-di-trans,octa-cis-undecaprenyl diphosphate + beta-D-GlcNAc-(1->4)-Mur2Ac(oyl-L-Ala-gamma-D-Glu-L-Lys-D-Ala-D-Ala)-di-trans,octa-cis-undecaprenyl diphosphate = [GlcNAc-(1->4)-Mur2Ac(oyl-L-Ala-gamma-D-Glu-L-Lys-D-Ala-D-Ala)](n+1)-di-trans,octa-cis-undecaprenyl diphosphate + di-trans,octa-cis-undecaprenyl diphosphate + H(+) [RHEA:23708]
Member: UDP-N-acetylmuramoyl-tripeptide--D-alanyl-D-alanine ligase (EC 6.3.2.10). Genes: murF (SAMN06297280_0133, A0A285JK51)
  D-alanyl-D-alanine + UDP-N-acetyl-alpha-D-muramoyl-L-alanyl-gamma-D-glutamyl-meso-2,6-diaminopimelate + ATP = UDP-N-acetyl-alpha-D-muramoyl-L-alanyl-gamma-D-glutamyl-meso-2,6-diaminopimeloyl-D-alanyl-D-alanine + ADP + phosphate + H(+) [RHEA:28374]
Member: phospho-N-acetylmuramoyl-pentapeptide-transferase (EC 2.7.8.13). Genes: mraY (SAMN06297280_0132, A0A285JK88)
  UDP-N-acetyl-alpha-D-muramoyl-L-alanyl-gamma-D-glutamyl-meso-2,6-diaminopimeloyl-D-alanyl-D-alanine + di-trans,octa-cis-undecaprenyl phosphate = di-trans,octa-cis-undecaprenyl diphospho-N-acetyl-alpha-D-muramoyl-L-alanyl-D-glutamyl-meso-2,6-diaminopimeloyl-D-alanyl-D-alanine + UMP [RHEA:28386]
Member: undecaprenyldiphospho-muramoylpentapeptide beta-N-acetylglucosaminyltransferase (EC 2.4.1.227). Genes: murG (SAMN06297280_0129, A0A285JK61)
  di-trans,octa-cis-undecaprenyl diphospho-N-acetyl-alpha-D-muramoyl-L-alanyl-D-glutamyl-meso-2,6-diaminopimeloyl-D-alanyl-D-alanine + UDP-N-acetyl-alpha-D-glucosamine = di-trans,octa-cis-undecaprenyl diphospho-[N-acetyl-alpha-D-glucosaminyl-(1->4)]-N-acetyl-alpha-D-muramoyl-L-alanyl-D-glutamyl-meso-2,6-diaminopimeloyl-D-alanyl-D-alanine + UDP + H(+) [RHEA:31227]
Other members. Genes: SAMN06297280_2562 (A0A285J1G5), mrdA (SAMN06297280_2559, A0A285J1J7), murJ (SAMN06297280_2681, A0A285J2Y6), ftsI (SAMN06297280_0135, A0A285JK63)
